Momilactone biosynthesis

Organism: Physcomitrella patens
Source: Plant Reactome R-PPA-1119308; GO: diterpene phytoalexin biosynthetic process (GO:0051502)

Inferred computationally, by protein orthology, from the curated rice pathway; names of forms and residue numbers follow that pathway's proteins.

Part of: Secondary metabolism

Steps (the source gives no order):

Reaction 1: geranylgeranyl diphosphate->syn-copalyl diphosphate
Reaction: geranylgeranyl diphosphate => syn-copalyl diphosphate
Location: plastid stroma
Catalyst: Homologues of ent-kaurene synthase (LOC_OS04G09900.1)
Where:
  geranylgeranyl diphosphate = 2-trans,6-trans,10-trans-geranylgeranyl diphosphate
  syn-copalyl diphosphate = 5alpha,9beta,10alpha-labda-8(20),13-dien-15-yl diphosphate
  Homologues of ent-kaurene synthase (LOC_OS04G09900.1) = any of Pp3c7_1650, LOC112284636

Reaction 2: 3beta-Hydroxy-9beta-pimara-7,15-diene-19,6beta-olide->momilactone A
Reaction: 3beta-Hydroxy-9beta-pimara-7,15-diene-19,6beta-olide => momilactone A
Location: plastid stroma
Catalyst: Homologues of sex determination protein tasselseed-2 (LOC_OS04G10010.1)
Where:
  Homologues of sex determination protein tasselseed-2 (LOC_OS04G10010.1) = any of LOC112280329, LOC112286116

Genes (4): LOC112280329, LOC112284636, LOC112286116, Pp3c7_1650